A KEGG organism pathway
Organism: Thermococcus argininiproducens (Prokaryotes > Archaea > Methanobacteriota > Thermococcus)
Projected from a reference pathway through KEGG orthologs, so not all of it need apply to this organism.

Genes:
- K1720_05595: exosome complex RNA-binding protein Csl4 [K07573]
- K1720_09855: exosome complex protein Rrp4 [K03679]
- K1720_09845: exosome complex protein Rrp42 [K12589]
- K1720_09850: exosome complex exonuclease Rrp41 [K11600]
- K1720_04795: hypothetical protein [K01689; EC 4.2.1.11]
- eno (K1720_07120): phosphopyruvate hydratase [K01689; EC 4.2.1.11]
- K1720_08285: DEAD/DEAH box helicase [K05592; EC 5.6.2.7]
- K1720_09240: RNase J family beta-CASP ribonuclease [K12574; EC 3.1.-.-]
- K1720_00255: TCP-1/cpn60 chaperonin family protein [K04077; EC 5.6.1.7]
- K1720_01550: TCP-1/cpn60 chaperonin family protein [K04077; EC 5.6.1.7]

This pathway is RNA degradation - Thermococcus argininiproducens.
KEGG pathway thei03018
Class: Genetic Information Processing > Folding, sorting and degradation
